Sulfur metabolism - Brassica napus (rape)
KEGG pathway bna00920
Organism: Brassica napus (rape) (Eukaryotes > Plants > Eudicots > Mustard family)
Derived from the reference map by orthology, which does not show that the pathway is active here.
Class: Metabolism > Energy metabolism

[Assimilatory sulfate reduction, plants, sulfate => H2S (module M00987, complete in this genome)]
(1) Sulfate <=> Adenylyl sulfate. ATP + Sulfate <=> Diphosphate + Adenylyl sulfate (R00529, EC 2.7.7.4). Catalysed by 3'-phosphoadenosine 5'-phosphosulfate synthase: 106410303, 106369188, 106346981, 106357712, 106347063, 106451780, 106439617, 106440752, 106433181, 111214198, 111197708.
(2) Adenylyl sulfate => Sulfite. AMP + Sulfite + Glutathione disulfide <=> Adenylyl sulfate + 2 Glutathione (R05717, EC 1.8.4.9). Catalysed by adenylyl-sulfate reductase (glutathione): 106346634, 106347879, 106366895, 106435512, 106442702, 106440433, 106396567, 106420885, 106418321, 106418329, 111212167.
(3) Sulfite <=> Hydrogen sulfide. Hydrogen sulfide + 6 Oxidized ferredoxin + 3 H2O <=> Sulfite + 6 Reduced ferredoxin + 6 H+ (R00859, EC 1.8.7.1). Catalysed by sulfite reductase (ferredoxin): 106353022, 106434585, 106433114, 106372497, 106381186, 106389083.

[Cysteine biosynthesis, serine => cysteine (module M00021, complete in this genome)]
(1) L-Serine => O-Acetyl-L-serine. L-Serine + Acetyl-CoA <=> O-Acetyl-L-serine + CoA (R00586, EC 2.3.1.30). Catalysed by serine O-acetyltransferase: 106348213, 106361236, 106354107, 106371480, 106452342, 106432822, 106436355, 106429085, 106429086, 106372558, 106387460, 106396443, 106402810, 106412334, 106412042, 111211937.
(2) O-Acetyl-L-serine + Hydrogen sulfide => L-Cysteine. O-Acetyl-L-serine + Hydrogen sulfide <=> L-Cysteine + Acetate (R00897, EC 2.5.1.47). Catalysed by cysteine synthase: 106360617, 106345635, 106360889, 106369206, 106367777, 106439002, 106429290, 106345637, 106382226, 106453075, 106447100, 106447111, 106435443, 106348647, 106445127, 106372722, 106391818, 106388816, 106388817, 106396169, 106415385, 111209110, 111198691, 111213642; L-3-cyanoalanine synthase/ cysteine synthase: 106444997, 106393304, 106396803, 106415606, 106415702, 106415710.

[Further reactions]
  Adenylyl sulfate => 3'-Phosphoadenylyl sulfate. ATP + Adenylyl sulfate <=> ADP + 3'-Phosphoadenylyl sulfate (R00509, EC 2.7.1.25). Catalysed by adenylylsulfate kinase: 106361374, 106348158, 106439738, 106443239, 106443880, 106441275, 106441276, 106441278, 106439325, 106378250, 106410468, 106410969, 106416260; 3'-phosphoadenosine 5'-phosphosulfate synthase: 106410303, 106369188, 106346981, 106357712, 106347063, 106451780, 106439617, 106440752, 106433181, 111214198, 111197708.
  Sulfate <=> Adenylyl sulfate. ADP + Sulfate <=> Orthophosphate + Adenylyl sulfate (R00530, EC 2.7.7.5). Catalysed by sulfate adenylyltransferase (ADP) / adenylylsulfatase: 106446235, 106392000.
  Adenylyl sulfate => Sulfate. Adenylyl sulfate + H2O <=> AMP + Sulfate (R00531, EC 3.6.2.1). Catalysed by sulfate adenylyltransferase (ADP) / adenylylsulfatase: 106446235, 106392000.
  3'-Phosphoadenylyl sulfate => Adenylyl sulfate. 3'-Phosphoadenylyl sulfate + H2O <=> Adenylyl sulfate + Orthophosphate (R00508, EC 3.1.3.7). Catalysed by 3'(2'), 5'-bisphosphate nucleotidase: 106345789, 106366862, 106423176, 106376391, 106390106, 111202877; 3'(2'), 5'-bisphosphate nucleotidase / inositol polyphosphate 1-phosphatase: 106366235, 106366259, 106347951, 106347952, 106347953, 106347988, 106347997, 106357655, 106348088, 106348090, 106348091, 106438858, 106382921, 106382923, 106405023.
  Sulfite => Sulfate. Sulfite + Oxygen + H2O <=> Sulfate + Hydrogen peroxide (R00533, EC 1.8.3.1). Catalysed by sulfite oxidase: 106346662, 106452251, 106381876, 106400610, 111216266.
  O-Succinyl-L-homoserine + Hydrogen sulfide => Succinate + L-Homocysteine. O-Succinyl-L-homoserine + Hydrogen sulfide <=> L-Homocysteine + Succinate (R01288, EC 2.5.1.48). Catalysed by cystathionine gamma-synthase: 106438910, 106453252, 106369895, 106388653.
  S-Sulfanylglutathione => Sulfite. S-Sulfanylglutathione + Oxygen + H2O <=> Glutathione + Sulfite (R08678, EC 1.13.11.18). Catalysed by sulfur dioxygenase: 106360391, 106451483, 106349619, 106377307.
  Methanethiol => Hydrogen sulfide. Methanethiol + Oxygen + H2O <=> Hydrogen sulfide + Formaldehyde + Hydrogen peroxide (R01851, EC 1.8.3.4). Catalysed by methanethiol oxidase: 106357854, 106445783, 106445784, 106390924, 106390778, 106390390, 106394635, 106401617, 106415322, 106413823, 106415119, 111202961, 106405629.
  Thiosulfate => Sulfite. Thiosulfate + Cyanide ion <=> Sulfite + Thiocyanate (R01931, EC 2.8.1.1). Catalysed by thiosulfate/3-mercaptopyruvate sulfurtransferase: 106406683, 106353414, 106346766, 106346768, 106354773, 106367455, 106381467, 111213892.

[Modules complete in this genome]
  Cysteine biosynthesis, serine => cysteine (M00021)
  Assimilatory sulfate reduction, plants, sulfate => H2S (M00987)
